Pyridoxal 5'-phosphate biosynthesis in Carboxydothermus pertinax

Class: Cofactor biosynthesis. Proteins placed by automatic annotation (unreviewed entries).

Member: pyridoxal 5'-phosphate synthase (glutamine hydrolyzing) (EC 4.3.3.6). Genes: pdxS (cpu_06130, A0A1L8CT70)
  aldehydo-D-ribose 5-phosphate + D-glyceraldehyde 3-phosphate + L-glutamine = pyridoxal 5'-phosphate + L-glutamate + phosphate + 3 H2O + H(+) [RHEA:31507]
Member: pyridoxal 5'-phosphate synthase (glutamine hydrolyzing) (EC 4.3.3.6); glutaminase (EC 3.5.1.2). Genes: pdxT (cpu_06140, A0A1L8CTD0)
  aldehydo-D-ribose 5-phosphate + D-glyceraldehyde 3-phosphate + L-glutamine = pyridoxal 5'-phosphate + L-glutamate + phosphate + 3 H2O + H(+) [RHEA:31507]
  L-glutamine + H2O = L-glutamate + NH4(+) [RHEA:15889]
